Protein modification > phosphorylation > TKL protein kinase superfamily > receptor-like protein kinase (RLCK-XV)
Oryza sativa Kitaake, MapMan bin assignment (PLAZA 5.0)

Identifier: 18.4.1.44
Parent bin: Protein modification > phosphorylation > TKL protein kinase superfamily

Genes assigned to this bin (4):
- OsKitaake06g237700
- OsKitaake06g048000
- OsKitaake02g067500
- OsKitaake09g174900
